# Protein homeostasis > proteolysis > aspartic-type peptidase activities > A1-class protease (Pepsin)

Organism: Gossypium hirsutum
Source: MapMan bin assignment (PLAZA 5.0)

Genes assigned to this bin (166):
Gohir.A01G076700, Gohir.A01G082300, Gohir.A01G121200, Gohir.A01G202200, Gohir.A01G211800, Gohir.A02G013200, Gohir.A02G059400, Gohir.A02G059500, Gohir.A02G072500, Gohir.A02G072600, Gohir.A02G078500, Gohir.A02G154200, Gohir.A02G173700, Gohir.A02G173800, Gohir.A03G008500, Gohir.A04G050250, Gohir.A04G109464, Gohir.A05G061600, Gohir.A05G061700, Gohir.A05G061800, Gohir.A05G061900, Gohir.A05G078700, Gohir.A05G117400, Gohir.A05G207400, Gohir.A05G220400,
Gohir.A05G282100, Gohir.A05G317008, Gohir.A05G392900, Gohir.A05G400100, Gohir.A06G140600, Gohir.A06G149800, Gohir.A06G166700, Gohir.A07G080500, Gohir.A07G106400, Gohir.A07G137300, Gohir.A07G169600, Gohir.A08G023700, Gohir.A08G039100, Gohir.A08G170800, Gohir.A08G185600, Gohir.A08G204200, Gohir.A08G211500, Gohir.A08G221608, Gohir.A08G221610, Gohir.A08G226700, Gohir.A09G087000, Gohir.A09G135400, Gohir.A09G154600, Gohir.A09G177900, Gohir.A10G012100,
Gohir.A10G067700, Gohir.A10G076400, Gohir.A10G076450, Gohir.A10G185800, Gohir.A10G221100, Gohir.A11G005900, Gohir.A11G048000, Gohir.A11G057800, Gohir.A11G097100, Gohir.A11G148800, Gohir.A11G172300, Gohir.A11G172500, Gohir.A11G218800, Gohir.A11G263700, Gohir.A11G281400, Gohir.A12G005700, Gohir.A12G093100, Gohir.A12G169400, Gohir.A12G200100, Gohir.A12G266000, Gohir.A13G062500, Gohir.A13G074400, Gohir.A13G095300, Gohir.A13G123100, Gohir.A13G123200,
Gohir.A13G127600, Gohir.A13G133400, Gohir.A13G139800, Gohir.A13G159000, Gohir.A13G223700, Gohir.D01G064220, Gohir.D01G068900, Gohir.D01G108700, Gohir.D01G192100, Gohir.D01G200600, Gohir.D02G065100, Gohir.D02G065200, Gohir.D02G079600, Gohir.D02G079700, Gohir.D02G085700, Gohir.D03G006100, Gohir.D03G006200, Gohir.D03G026300, Gohir.D03G162400, Gohir.D04G015800, Gohir.D04G024200, Gohir.D04G149400, Gohir.D05G064100, Gohir.D05G064200, Gohir.D05G064300,
Gohir.D05G064400, Gohir.D05G081500, Gohir.D05G118300, Gohir.D05G210800, Gohir.D05G223200, Gohir.D05G283300, Gohir.D05G296366, Gohir.D05G318600, Gohir.D05G330800, Gohir.D06G105700, Gohir.D06G147300, Gohir.D06G156000, Gohir.D06G172200, Gohir.D07G086100, Gohir.D07G110300, Gohir.D07G142600, Gohir.D07G176000, Gohir.D08G034200, Gohir.D08G049300, Gohir.D08G077100, Gohir.D08G189000, Gohir.D08G203700, Gohir.D08G221500, Gohir.D08G228150, Gohir.D08G228250,
Gohir.D08G238766, Gohir.D08G238900, Gohir.D08G247100, Gohir.D09G086700, Gohir.D09G132001, Gohir.D09G150100, Gohir.D09G173500, Gohir.D10G011500, Gohir.D10G075000, Gohir.D10G107100, Gohir.D10G193000, Gohir.D10G233300, Gohir.D11G005000, Gohir.D11G051600, Gohir.D11G062000, Gohir.D11G062400, Gohir.D11G101900, Gohir.D11G155800, Gohir.D11G179300, Gohir.D11G179400, Gohir.D11G204900, Gohir.D11G236350, Gohir.D11G273850, Gohir.D11G294000, Gohir.D12G005200,
Gohir.D12G095000, Gohir.D12G116100, Gohir.D12G136300, Gohir.D12G172700, Gohir.D12G202800, Gohir.D12G266200, Gohir.D13G059400, Gohir.D13G100500, Gohir.D13G100600, Gohir.D13G127050, Gohir.D13G127100, Gohir.D13G131300, Gohir.D13G144600, Gohir.D13G144700, Gohir.D13G144900, Gohir.D13G228500

Identifier: 19.4.3.1
Parent bin: Protein homeostasis > proteolysis > aspartic-type peptidase activities
